NAD(+) biosynthesis in Idiomarina loihiensis L2TR

Class: Cofactor biosynthesis. Proteins placed by automatic annotation (unreviewed entries).

Sub-pathway: NAD(+) from deamido-NAD(+) (L-Gln route)
Step 1 of 1: NAD(+) synthase (glutamine-hydrolyzing) (EC 6.3.5.1). Genes: nadE (IL1186, Q5QTU2)
  deamido-NAD(+) + L-glutamine + ATP + H2O = L-glutamate + AMP + diphosphate + NAD(+) + H(+) [RHEA:24384]

Sub-pathway: iminoaspartate from L-aspartate (oxidase route)
Step 1 of 1: L-aspartate oxidase (EC 1.4.3.16). Genes: nadB (IL0817, Q5R0Z9)
  L-aspartate + O2 = iminosuccinate + H2O2 [RHEA:25876]

Sub-pathway: nicotinate D-ribonucleotide from nicotinate
Step 1 of 1: nicotinate phosphoribosyltransferase (EC 6.3.4.21). Genes: pncB (IL0103, Q5R016)
  5-phospho-alpha-D-ribose 1-diphosphate + nicotinate + ATP + H2O = nicotinate beta-D-ribonucleotide + ADP + phosphate + diphosphate [RHEA:36163]

Sub-pathway: quinolinate from L-kynurenine
Step 2 of 3: kynureninase (EC 3.7.1.3). Genes: kynU (IL2179, Q5QVI5)
  L-kynurenine + H2O = anthranilate + L-alanine + H(+) [RHEA:16813]
  3-hydroxy-L-kynurenine + H2O = 3-hydroxyanthranilate + L-alanine + H(+) [RHEA:25143]

Sub-pathway: quinolinate from iminoaspartate
Step 1 of 1: quinolinate synthase (EC 2.5.1.72). Genes: nadA (IL1077, Q5QYU3)
  iminosuccinate + dihydroxyacetone phosphate = quinolinate + phosphate + 2 H2O + H(+) [RHEA:25888]

Sub-pathway: nicotinate D-ribonucleotide from quinolinate
Step 1 of 1: nicotinate-nucleotide diphosphorylase (carboxylating) (EC 2.4.2.19). Genes: nadC (IL0454, Q5QYM8)
  nicotinate beta-D-ribonucleotide + CO2 + diphosphate = quinolinate + 5-phospho-alpha-D-ribose 1-diphosphate + 2 H(+) [RHEA:12733]
